A KEGG organism pathway
Organism: Sulfuracidifex metallicus (Prokaryotes > Archaea > Thermoproteota > Sulfuracidifex)
Projected from a reference pathway through KEGG orthologs, so not all of it need apply to this organism.

## Reaction sequence 1 (genes listed for only part of it)
Step 1: D-Galactose <=> alpha-D-Galactose (R10619, EC 5.1.3.3). Catalysed by aldose 1-epimerase: RQ359_001492.
Step 2: alpha-D-Galactose => alpha-D-Galactose 1-phosphate. Reaction R01092. No gene is listed for this step.
Step 3: alpha-D-Galactose 1-phosphate + UDP-glucose <=> UDP-alpha-D-galactose + D-Glucose 1-phosphate. Reaction R00955. No gene is listed for this step.
Step 4: UDP-alpha-D-galactose <=> UDP-glucose. UDP-glucose <=> UDP-alpha-D-galactose (R00291, EC 5.1.3.2). Catalysed by UDP-glucose 4-epimerase: RQ359_000638.

## Further reactions
* D-Galactonate => 2-Dehydro-3-deoxy-D-galactonate. D-Galactonate <=> 2-Dehydro-3-deoxy-D-galactonate + H2O (R03033, EC 4.2.1.140). Catalysed by gluconate/galactonate dehydratase: RQ359_002106.
* 2-Dehydro-3-deoxy-D-galactonate => 2-Dehydro-3-deoxy-6-phospho-D-galactonate. ATP + 2-Dehydro-3-deoxy-D-galactonate <=> ADP + 2-Dehydro-3-deoxy-6-phospho-D-galactonate (R03387, EC 2.7.1.178). Catalysed by 2-dehydro-3-deoxyglucono/galactono-kinase: kdgK (RQ359_002108).
* 2-Dehydro-3-deoxy-6-phospho-D-galactonate => D-Glyceraldehyde 3-phosphate. 2-Dehydro-3-deoxy-6-phospho-D-galactonate <=> Pyruvate + D-Glyceraldehyde 3-phosphate (R01064, EC 4.1.2.55). Catalysed by 2-dehydro-3-deoxy-phosphogluconate/2-dehydro-3-deoxy-6-phosphogalactonate aldolase: RQ359_002107.
* D-Galactose => D-Galactono-1,5-lactone. D-Galactose + NADP+ <=> D-Galactono-1,5-lactone + NADPH + H+ (R01096, EC 1.1.1.359). Catalysed by aldose 1-dehydrogenase [NAD(P)+]: RQ359_001431.
* D-Galactose => D-Galactono-1,5-lactone. D-Galactose + NAD+ <=> D-Galactono-1,5-lactone + NADH + H+ (R08544, EC 1.1.1.359). Catalysed by aldose 1-dehydrogenase [NAD(P)+]: RQ359_001431.
* Lactose => alpha-D-Glucose + D-Galactose. Lactose + H2O <=> alpha-D-Glucose + D-Galactose (R01678, EC 3.2.1.23). Catalysed by beta-galactosidase: RQ359_001270.
* Galactan => D-Galactose. Galactan + H2O <=> D-Galactose + Galactan (R01105, EC 3.2.1.23). Catalysed by beta-galactosidase: RQ359_001270.
* Sucrose => D-Glucose + D-Fructose. Sucrose + H2O <=> D-Fructose + D-Glucose (R00801, EC 3.2.1.20). Catalysed by alpha-glucosidase: RQ359_001625.
* D-Glucose 1-phosphate <=> UDP-glucose. UTP + D-Glucose 1-phosphate <=> Diphosphate + UDP-glucose (R00289, EC 2.7.7.9). Catalysed by UTP--glucose-1-phosphate uridylyltransferase: RQ359_002054.
* 2-Dehydro-3-deoxy-D-galactonate => D-Glyceraldehyde. 2-Dehydro-3-deoxy-D-galactonate <=> Pyruvate + D-Glyceraldehyde (R10616, EC 4.1.2.55). Catalysed by 2-dehydro-3-deoxy-phosphogluconate/2-dehydro-3-deoxy-6-phosphogalactonate aldolase: RQ359_002107.

This pathway is Galactose metabolism - Sulfuracidifex metallicus.
KEGG pathway smet00052
Class: Metabolism > Carbohydrate metabolism

## Modules complete in this genome
* Non-phosphorylative Entner-Doudoroff pathway, gluconate/galactonate => glycerate (M00309)
* Semi-phosphorylative Entner-Doudoroff pathway, gluconate/galactonate => glycerate-3P (M00633)
